Organism: Malus domestica
Source: MapMan bin assignment (PLAZA 5.0)

Genes assigned to this bin (2):
- MD09G1099400
- MD17G1087700

MapMan bin: Coenzyme metabolism > iron-sulfur cluster assembly machinery > mitochondrial ISC system > assembly phase > frataxin
Identifier: 7.11.2.1.3
Parent bin: Coenzyme metabolism > iron-sulfur cluster assembly machinery > mitochondrial ISC system > assembly phase
